# Other glycan degradation - Streptomyces albidoflavus
KEGG pathway salb00511
Organism: Streptomyces albidoflavus (Prokaryotes > Bacteria > Actinomycetota > Streptomyces)
The steps and any description are KEGG's general ones. This genome's genes are matched to them by orthology.
Class: Metabolism > Glycan biosynthesis and metabolism

[Genes]
  XNR_1837: Beta-hexosaminidase [K12373; EC 3.2.1.52]
  XNR_3938: Secreted hydrolase [K12373; EC 3.2.1.52]
